Protein glycosylation in Triplophysa tibetana (part 1 of 2)

Class: Protein modification. Proteins placed by automatic annotation (unreviewed entries).

Member: alpha-1,3-mannosyl-glycoprotein 2-beta-N-acetylglucosaminyltransferase (EC 2.4.1.101). Genes: E1301_Tti011030 (A0A5A9N0X6), E1301_Tti013048 (A0A5A9NNS2)
  N(4)-(alpha-D-Man-(1->3)-[alpha-D-Man-(1->3)-[alpha-D-Man-(1->6)]-alpha-D-Man-(1->6)]-beta-D-Man-(1->4)-beta-D-GlcNAc-(1->4)-beta-D-GlcNAc)-L-asparaginyl-[protein] (N-glucan mannose isomer 5A1,2) + UDP-N-acetyl-alpha-D-glucosamine = N(4)-{beta-D-GlcNAc-(1->2)-alpha-D-Man-(1->3)-[alpha-D-Man-(1->3)-[alpha-D-Man-(1->6)]-alpha-D-Man-(1->6)]-beta-D-Man-(1->4)-beta-D-GlcNAc-(1->4)-beta-D-GlcNAc}-L-asparaginyl-[protein] + UDP + H(+) [RHEA:11456]
Member: glycoprotein 6-alpha-L-fucosyltransferase (EC 2.4.1.68). Genes: E1301_Tti011133 (A0A5A9NQF3)
  N(4)-{beta-D-GlcNAc-(1->2)-alpha-D-Man-(1->3)-[beta-D-GlcNAc-(1->2)-alpha-D-Man-(1->6)]-beta-D-Man-(1->4)-beta-D-GlcNAc-(1->4)-beta-D-GlcNAc}-L-asparaginyl-[protein] + GDP-beta-L-fucose = an N(4)-{beta-D-GlcNAc-(1->2)-alpha-D-Man-(1->3)-[beta-D-GlcNAc-(1->2)-alpha-D-Man-(1->6)]-beta-D-Man-(1->4)-beta-D-GlcNAc-(1->4)-[alpha-L-Fuc-(1->6)]-beta-D-GlcNAc}-L-asparaginyl-[protein] + GDP + H(+) [RHEA:12985]
Member: UDP-N-acetylglucosamine--dolichyl-phosphate N-acetylglucosaminephosphotransferase (EC 2.7.8.15). Genes: E1301_Tti014454 (A0A5A9P590)
  a di-trans,poly-cis-dolichyl phosphate + UDP-N-acetyl-alpha-D-glucosamine = an N-acetyl-alpha-D-glucosaminyl-diphospho-di-trans,poly-cis-dolichol + UMP [RHEA:13289]
Member: xylosylprotein 4-beta-galactosyltransferase (EC 2.4.1.133). Genes: E1301_Tti013231 (A0A5A9NHW3)
  3-O-(beta-D-xylosyl)-L-seryl-[protein] + UDP-alpha-D-galactose = 3-O-(beta-D-galactosyl-(1->4)-beta-D-xylosyl)-L-seryl-[protein] + UDP + H(+) [RHEA:15297]
Member: N-acetylgalactosaminide beta-1,3-galactosyltransferase (EC 2.4.1.122). Genes: E1301_Tti011237 (A0A5A9N2A5), E1301_Tti002503 (A0A5A9NB34), E1301_Tti016432 (A0A5A9NV52)
  an N-acetyl-alpha-D-galactosaminyl derivative + UDP-alpha-D-galactose = a beta-D-galactosyl-(1->3)-N-acetyl-alpha-D-galactosaminyl derivative + UDP + H(+) [RHEA:15621]
Member: alpha-1,6-mannosyl-glycoprotein 6-beta-N-acetylglucosaminyltransferase (EC 2.4.1.155). Genes: E1301_Tti009875 (A0A5A9N6B6), E1301_Tti019533 (A0A5A9N8I2), E1301_Tti012794 (A0A5A9NSU6)
  N(4)-{beta-D-GlcNAc-(1->2)-[beta-D-GlcNAc-(1->4)]-alpha-D-Man-(1->3)-[beta-D-GlcNAc-(1->2)-alpha-D-Man-(1->6)]-beta-D-Man-(1->4)-beta-D-GlcNAc-(1->4)-beta-D-GlcNAc}-L-asparaginyl-[protein] + UDP-N-acetyl-alpha-D-glucosamine = N(4)-{beta-D-GlcNAc-(1->2)-[beta-D-GlcNAc-(1->4)]-alpha-D-Man-(1->3)-[beta-D-GlcNAc-(1->2)-[beta-D-GlcNAc-(1->6)]-alpha-D-Man-(1->6)]-beta-D-Man-(1->4)-beta-D-GlcNAc-(1->4)-beta-D-GlcNAc}-L-asparaginyl-[protein] + UDP + H(+) [RHEA:16921]
Member: dolichyl-phosphate-mannose--protein mannosyltransferase (EC 2.4.1.109). Genes: E1301_Tti002625 (A0A5A9NSR1)
  a di-trans,poly-cis-dolichyl beta-D-mannosyl phosphate + L-seryl-[protein] = 3-O-(alpha-D-mannosyl)-L-seryl-[protein] + a di-trans,poly-cis-dolichyl phosphate + H(+) [RHEA:17377]
  a di-trans,poly-cis-dolichyl beta-D-mannosyl phosphate + L-threonyl-[protein] = 3-O-(alpha-D-mannosyl)-L-threonyl-[protein] + a di-trans,poly-cis-dolichyl phosphate + H(+) [RHEA:53396]
Member: N-acetyllactosamine synthase (EC 2.4.1.90). Genes: E1301_Tti016593 (A0A5A9N2N8), E1301_Tti003932 (A0A5A9NJP2), E1301_Tti011881 (A0A5A9PNH1)
  N-acetyl-D-glucosamine + UDP-alpha-D-galactose = beta-D-galactosyl-(1->4)-N-acetyl-D-glucosamine + UDP + H(+) [RHEA:17745]
Member: N-acetyllactosamine synthase (EC 2.4.1.90); neolactotriaosylceramide beta-1,4-galactosyltransferase (EC 2.4.1.275); beta-N-acetylglucosaminylglycopeptide beta-1,4-galactosyltransferase (EC 2.4.1.38). Genes: E1301_Tti002336 (A0A5A9ND79)
  N-acetyl-D-glucosamine + UDP-alpha-D-galactose = beta-D-galactosyl-(1->4)-N-acetyl-D-glucosamine + UDP + H(+) [RHEA:17745]
  a beta-D-GlcNAc-(1->3)-beta-D-Gal-(1->4)-beta-D-Glc-(1<->1)-Cer(d18:1(4E)) + UDP-alpha-D-galactose = a neolactoside nLc4Cer(d18:1(4E)) + UDP + H(+) [RHEA:31499]
  an N-acetyl-beta-D-glucosaminyl derivative + UDP-alpha-D-galactose = a beta-D-galactosyl-(1->4)-N-acetyl-beta-D-glucosaminyl derivative + UDP + H(+) [RHEA:22932]
  a neolactoside IV(3)-beta-GlcNAc-nLc4Cer + UDP-alpha-D-galactose = a neolactoside nLc6Cer + UDP + H(+) [RHEA:62548]
  a beta-D-glucosylceramide + UDP-alpha-D-galactose = a beta-D-galactosyl-(1->4)-beta-D-glucosyl-(1<->1)-ceramide + UDP + H(+) [RHEA:62552]
Member: N-acetylglucosaminyl-proteoglycan 4-beta-glucuronosyltransferase (EC 2.4.1.225); glucuronosyl-N-acetylglucosaminyl-proteoglycan 4-alpha-N-acetylglucosaminyltransferase (EC 2.4.1.224). Genes: E1301_Tti011247 (A0A5A9N297), E1301_Tti011861 (A0A5A9NIP1), E1301_Tti018789 (A0A5A9NJR9), E1301_Tti018797 (A0A5A9NKR0)
  3-O-{alpha-D-GlcNAc-[(1->4)-beta-D-GlcA-(1->4)-alpha-D-GlcNAc](n)-(1->4)-beta-D-GlcA-(1->3)-beta-D-Gal-(1->3)-beta-D-Gal-(1->4)-beta-D-Xyl}-L-seryl-[protein] + UDP-alpha-D-glucuronate = 3-O-{[(1->4)-beta-D-GlcA-(1->4)-alpha-D-GlcNAc](n+1)-(1->4)-beta-D-GlcA-(1->3)-beta-D-Gal-(1->3)-beta-D-Gal-(1->4)-beta-D-Xyl}-L-seryl-[protein] + UDP + H(+) [RHEA:20908]
  3-O-{[(1->4)-beta-D-GlcA-(1->4)-alpha-D-GlcNAc](n)-(1->4)-beta-D-GlcA-(1->3)-beta-D-Gal-(1->3)-beta-D-Gal-(1->4)-beta-D-Xyl}-L-seryl-[protein] + UDP-N-acetyl-alpha-D-glucosamine = 3-O-{alpha-D-GlcNAc-[(1->4)-beta-D-GlcA-(1->4)-alpha-D-GlcNAc](n)-(1->4)-beta-D-GlcA-(1->3)-beta-D-Gal-(1->3)-beta-D-Gal-(1->4)-beta-D-Xyl}-L-seryl-[protein] + UDP + H(+) [RHEA:16213]
Member: dolichyl-phosphate beta-D-mannosyltransferase (EC 2.4.1.83). Genes: E1301_Tti002349 (A0A5A9NDV9)
  a di-trans,poly-cis-dolichyl phosphate + GDP-alpha-D-mannose = a di-trans,poly-cis-dolichyl beta-D-mannosyl phosphate + GDP [RHEA:21184]
Member: dolichyl-diphosphooligosaccharide--protein glycotransferase (EC 2.4.99.18). Genes: E1301_Tti014219 (A0A5A9N1I2), E1301_Tti000154 (A0A5A9N4X7)
  a di-trans,poly-cis-dolichyl diphosphooligosaccharide + L-asparaginyl-[protein] = N(4)-(oligosaccharide-(1->4)-N-acetyl-beta-D-glucosaminyl-(1->4)-N-acetyl-beta-D-glucosaminyl)-L-asparaginyl-[protein] + a di-trans,poly-cis-dolichyl diphosphate + H(+) [RHEA:22980]
Member: galactosylgalactosylxylosylprotein 3-beta-glucuronosyltransferase (EC 2.4.1.135). Genes: E1301_Tti000157 (A0A5A9N2C5), E1301_Tti016060 (A0A5A9P287), E1301_Tti001410 (A0A5A9PAZ2), E1301_Tti005298 (A0A5A9PQ81)
  3-O-(beta-D-galactosyl-(1->3)-beta-D-galactosyl-(1->4)-beta-D-xylosyl)-L-seryl-[protein] + UDP-alpha-D-glucuronate = 3-O-(beta-D-GlcA-(1->3)-beta-D-Gal-(1->3)-beta-D-Gal-(1->4)-beta-D-Xyl)-L-seryl-[protein] + UDP + H(+) [RHEA:24168]
Member: GDP-Man:Man1GlcNAc2-PP-dolichol alpha-1,3-mannosyltransferase (EC 2.4.1.132); GDP-Man:Man2GlcNAc2-PP-dolichol alpha-1,6-mannosyltransferase (EC 2.4.1.257). Genes: E1301_Tti006881 (A0A5A9MZZ3)
  a beta-D-Man-(1->4)-beta-D-GlcNAc-(1->4)-alpha-D-GlcNAc-diphospho-di-trans,poly-cis-dolichol + GDP-alpha-D-mannose = an alpha-D-Man-(1->3)-beta-D-Man-(1->4)-beta-D-GlcNAc-(1->4)-alpha-D-GlcNAc-diphospho-di-trans,poly-cis-dolichol + GDP + H(+) [RHEA:29515]
  an alpha-D-Man-(1->3)-beta-D-Man-(1->4)-beta-D-GlcNAc-(1->4)-alpha-D-GlcNAc-diphospho-di-trans,poly-cis-dolichol + GDP-alpha-D-mannose = an alpha-D-Man-(1->3)-[alpha-D-Man-(1->6)]-beta-D-Man-(1->4)-beta-D-GlcNAc-(1->4)-alpha-D-GlcNAc-diphospho-di-trans,poly-cis-dolichol + GDP + H(+) [RHEA:29519]
  a beta-D-Man-(1->4)-beta-D-GlcNAc-(1->4)-alpha-D-GlcNAc-diphospho-di-trans,poly-cis-dolichol + GDP-alpha-D-mannose = an alpha-D-Man-(1->6)-beta-D-Man-(1->4)-beta-D-GlcNAc-(1->4)-alpha-D-GlcNAc-diphospho-di-trans,poly-cis-dolichol + GDP + H(+) [RHEA:79023]
  an alpha-D-Man-(1->6)-beta-D-Man-(1->4)-beta-D-GlcNAc-(1->4)-alpha-D-GlcNAc-diphospho-di-trans,poly-cis-dolichol + GDP-alpha-D-mannose = an alpha-D-Man-(1->3)-[alpha-D-Man-(1->6)]-beta-D-Man-(1->4)-beta-D-GlcNAc-(1->4)-alpha-D-GlcNAc-diphospho-di-trans,poly-cis-dolichol + GDP + H(+) [RHEA:79027]
Member: GDP-Man:Man3GlcNAc2-PP-dolichol alpha-1,2-mannosyltransferase (EC 2.4.1.131). Genes: E1301_Tti014661 (A0A5A9PMA7)
  an alpha-D-Man-(1->3)-[alpha-D-Man-(1->6)]-beta-D-Man-(1->4)-beta-D-GlcNAc-(1->4)-alpha-D-GlcNAc-diphospho-di-trans,poly-cis-dolichol + 2 GDP-alpha-D-mannose = an alpha-D-Man-(1->2)-alpha-D-Man-(1->2)-alpha-D-Man-(1->3)-[alpha-D-Man-(1->6)]-beta-D-Man-(1->4)-beta-D-GlcNAc-(1->4)-alpha-D-GlcNAc-diphospho-di-trans,poly-cis-dolichol + 2 GDP + 2 H(+) [RHEA:29523]
Member: dolichyl-P-Man:Man5GlcNAc2-PP-dolichol alpha-1,3-mannosyltransferase (EC 2.4.1.258). Genes: E1301_Tti014622 (A0A5A9PAB4)
  an alpha-D-Man-(1->2)-alpha-D-Man-(1->2)-alpha-D-Man-(1->3)-[alpha-D-Man-(1->6)]-beta-D-Man-(1->4)-beta-D-GlcNAc-(1->4)-alpha-D-GlcNAc-diphospho-di-trans,poly-cis-dolichol + a di-trans,poly-cis-dolichyl beta-D-mannosyl phosphate = an alpha-D-Man-(1->2)-alpha-D-Man-(1->2)-alpha-D-Man-(1->3)-[alpha-D-Man-(1->3)-alpha-D-Man-(1->6)]-beta-D-Man-(1->4)-beta-D-GlcNAc-(1->4)-alpha-D-GlcNAc-diphospho-di-trans,poly-cis-dolichol + a di-trans,poly-cis-dolichyl phosphate + H(+) [RHEA:29527]
Member: dolichyl-P-Glc:Man9GlcNAc2-PP-dolichol alpha-1,3-glucosyltransferase (EC 2.4.1.267). Genes: E1301_Tti005086 (A0A5A9NVX2)
  an alpha-D-Man-(1->2)-alpha-D-Man-(1->2)-alpha-D-Man-(1->3)-[alpha-D-Man-(1->2)-alpha-D-Man-(1->3)-[alpha-D-Man-(1->2)-alpha-D-Man-(1->6)]-alpha-D-Man-(1->6)]-beta-D-Man-(1->4)-beta-D-GlcNAc-(1->4)-alpha-D-GlcNAc-diphospho-di-trans,poly-cis-dolichol + a di-trans,poly-cis-dolichyl beta-D-glucosyl phosphate = an alpha-D-Glc-(1->3)-alpha-D-Man-(1->2)-alpha-D-Man-(1->2)-alpha-D-Man-(1->3)-[alpha-D-Man-(1->2)-alpha-D-Man-(1->3)-[alpha-D-Man-(1->2)-alpha-D-Man-(1->6)]-alpha-D-Man-(1->6)]-beta-D-Man-(1->4)-beta-D-GlcNAc-(1->4)-alpha-D-GlcNAc-diphospho-di-trans,poly-cis-dolichol + a di-trans,poly-cis-dolichyl phosphate + H(+) [RHEA:30635]
Member: glucosylceramide beta-1,4-galactosyltransferase (EC 2.4.1.274). Genes: E1301_Tti019802 (A0A5A9NFJ1)
  a beta-D-glucosyl-(1<->1')-N-acylsphing-4-enine + UDP-alpha-D-galactose = a beta-D-Gal-(1->4)-beta-D-Glc-(1<->1)-Cer(d18:1(4E)) + UDP + H(+) [RHEA:31495]
Member: protein O-mannose beta-1,4-N-acetylglucosaminyltransferase (EC 2.4.1.312). Genes: E1301_Tti010928 (A0A5A9MZ07)
  3-O-(alpha-D-mannosyl)-L-threonyl-[protein] + UDP-N-acetyl-alpha-D-glucosamine = 3-O-(N-acetyl-beta-D-glucosaminyl-(1->4)-alpha-D-mannosyl)-L-threonyl-[protein] + UDP + H(+) [RHEA:37663]
Member. Genes: E1301_Tti015647 (A0A5A9PMF9)
  3-O-[beta-D-Xyl-(1->4)-Rib-ol-P-Rib-ol-P-3-beta-D-GalNAc-(1->3)-beta-D-GlcNAc-(1->4)-(O-6-P-alpha-D-Man)]-Thr-[protein] + UDP-alpha-D-glucuronate = 3-O-[beta-D-GlcA-(1->3)-beta-D-Xyl-(1->4)-Rib-ol-P-Rib-ol-P-3-beta-D-GalNAc-(1->3)-beta-D-GlcNAc-(1->4)-(O-6-P-alpha-D-Man)]-Thr-[protein] + UDP + H(+) [RHEA:46860]
Member: polypeptide N-acetylgalactosaminyltransferase (EC 2.4.1.41). Genes: E1301_Tti000705 (A0A5A9N5J1), E1301_Tti002469 (A0A5A9NCV3), E1301_Tti005652 (A0A5A9NFH0), E1301_Tti006212 (A0A5A9NTD2), E1301_Tti016508 (A0A5A9P0K1), E1301_Tti001487 (A0A5A9PA72), E1301_Tti016793 (A0A5A9PH43), E1301_Tti009061 (A0A5A9PLY1)
  L-threonyl-[protein] + UDP-N-acetyl-alpha-D-galactosamine = a 3-O-[N-acetyl-alpha-D-galactosaminyl]-L-threonyl-[protein] + UDP + H(+) [RHEA:52424]
  L-seryl-[protein] + UDP-N-acetyl-alpha-D-galactosamine = a 3-O-[N-acetyl-alpha-D-galactosaminyl]-L-seryl-[protein] + UDP + H(+) [RHEA:23956]
Member: ditrans,polycis-polyprenyl diphosphate synthase [(2E,6E)-farnesyl diphosphate specific] (EC 2.5.1.87). Genes: E1301_Tti005600 (A0A5A9NG78)
  n isopentenyl diphosphate + (2E,6E)-farnesyl diphosphate = a di-trans,poly-cis-polyprenyl diphosphate + n diphosphate [RHEA:53008]
Member: dolichyl-phosphate-mannose--protein mannosyltransferase (EC 2.4.1.109). Genes: E1301_Tti009529 (A0A5A9P476)
  a di-trans,poly-cis-dolichyl beta-D-mannosyl phosphate + L-threonyl-[protein] = 3-O-(alpha-D-mannosyl)-L-threonyl-[protein] + a di-trans,poly-cis-dolichyl phosphate + H(+) [RHEA:53396]
  a di-trans,poly-cis-dolichyl beta-D-mannosyl phosphate + L-seryl-[protein] = 3-O-(alpha-D-mannosyl)-L-seryl-[protein] + a di-trans,poly-cis-dolichyl phosphate + H(+) [RHEA:17377]
Member: D-ribitol-5-phosphate cytidylyltransferase (EC 2.7.7.40). Genes: E1301_Tti011022 (A0A5A9MZA3)
  D-ribose 5-phosphate + CTP + H(+) = CDP-D-ribose + diphosphate [RHEA:53872]
  D-ribitol 5-phosphate + CTP + H(+) = CDP-L-ribitol + diphosphate [RHEA:12456]
  D-ribulose 5-phosphate + CTP + H(+) = CDP-D-ribulose + diphosphate [RHEA:53612]
Member. Genes: E1301_Tti005102 (A0A5A9NUX3)
  3-O-(alpha-D-mannosyl)-L-threonyl-[protein] + UDP-N-acetyl-alpha-D-glucosamine = 3-O-(N-acetyl-beta-D-glucosaminyl-(1->2)-alpha-D-mannosyl)-L-threonyl-[protein] + UDP + H(+) [RHEA:54128]
Member. Genes: E1301_Tti014960 (A0A5A9P4X2)
  an N-acetyl-alpha-neuraminyl-(2->3)-beta-D-galactosyl-(1->4)-N-acetyl-beta-D-glucosaminyl derivative + GDP-beta-L-fucose = an alpha-Neu5Ac-(2->3)-beta-D-Gal-(1->4)-[alpha-L-Fuc-(1->3)]-beta-D-GlcNAc derivative + GDP + H(+) [RHEA:56076]
Member: 4-galactosyl-N-acetylglucosaminide 3-alpha-L-fucosyltransferase (EC 2.4.1.152). Genes: E1301_Tti016656 (A0A5A9NXU6)
  an N-acetyl-alpha-neuraminyl-(2->3)-beta-D-galactosyl-(1->4)-N-acetyl-beta-D-glucosaminyl derivative + GDP-beta-L-fucose = an alpha-Neu5Ac-(2->3)-beta-D-Gal-(1->4)-[alpha-L-Fuc-(1->3)]-beta-D-GlcNAc derivative + GDP + H(+) [RHEA:56076]
  a beta-D-galactosyl-(1->4)-N-acetyl-beta-D-glucosaminyl derivative + GDP-beta-L-fucose = a beta-D-galactosyl-(1->4)-[alpha-L-fucosyl-(1->3)]-N-acetyl-beta-D-glucosaminyl derivative + GDP + H(+) [RHEA:14257]
  a neolactoside nLc4Cer + GDP-beta-L-fucose = a neolactoside III(3)-alpha-Fuc-nLc4Cer + GDP + H(+) [RHEA:48376]
  an alpha-Neu5Ac-(2->3)-beta-D-Gal-(1->4)-beta-D-GlcNAc-(1->3)-beta-D-Gal-(1->4)-beta-D-GlcNAc derivative + GDP-beta-L-fucose = an alpha-Neu5Ac-(2->3)-beta-D-Gal-(1->4)-beta-D-GlcNAc-(1->3)-beta-D-Gal-(1->4)-[alpha-L-Fuc-(1->3)]-beta-D-GlcNAc derivative + GDP + H(+) [RHEA:68044]
  alpha-D-galactosyl-(1->3)-beta-D-galactosyl-(1->4)-N-acetyl-beta-D-glucosaminyl-(1->3)-beta-D-galactosyl-(1->4)-beta-D-glucosyl-(1<->1')-ceramide + GDP-beta-L-fucose = a neolactoside IV(3)-alpha-Gal,III(3)-alpha-Fuc-nLc4Cer + GDP + H(+) [RHEA:48380]
  alpha-N-glycoloylneuraminosyl-(2->3)-beta-D-galactosyl-(1->4)-N-acetyl-beta-D-glucosaminyl-(1->3)-beta-D-galactosyl-(1->4)-N-acetyl-beta-D-glucosaminyl-(1->3)-beta-D-galactosyl-(1->4)-beta-D-glucosyl-(1<->1')-ceramide + GDP-beta-L-fucose = alpha-N-glycoloylneuraminosyl-(2->3)-beta-D-galactosyl-(1->4)-N-acetyl-beta-D-glucosaminyl-(1->3)-beta-D-galactosyl-(1->4)-[alpha-L-fucosyl-(1->3)]-N-acetyl-beta-D-glucosaminyl-(1->3)-beta-D-galactosyl-(1->4)-beta-D-glucosyl-(1<->1')-ceramide + GDP + H(+) [RHEA:48388]
  an alpha-L-Fuc-(1->2)-beta-D-Gal-(1->4)-beta-D-GlcNAc derivative + GDP-beta-L-fucose = an alpha-L-Fuc-(1->2)-beta-D-Gal-(1->4)-[alpha-L-Fuc-(1->3)]-beta-D-GlcNAc derivative + GDP + H(+) [RHEA:77191]
  beta-D-Gal-(1->4)-beta-D-GlcNAc-(1->3)-beta-D-Gal-(1->4)-D-Glc + GDP-beta-L-fucose = beta-D-Gal-(1->4)-[alpha-L-Fuc-(1->3)]-beta-D-GlcNAc-(1->3)-beta-D-Gal-(1->4)-D-Glc + GDP + H(+) [RHEA:77187]
Member: 4-galactosyl-N-acetylglucosaminide 3-alpha-L-fucosyltransferase (EC 2.4.1.152). Genes: E1301_Tti002919 (A0A5A9NNE4)
  an N-acetyl-alpha-neuraminyl-(2->3)-beta-D-galactosyl-(1->4)-N-acetyl-beta-D-glucosaminyl derivative + GDP-beta-L-fucose = an alpha-Neu5Ac-(2->3)-beta-D-Gal-(1->4)-[alpha-L-Fuc-(1->3)]-beta-D-GlcNAc derivative + GDP + H(+) [RHEA:56076]
  a beta-D-galactosyl-(1->4)-N-acetyl-beta-D-glucosaminyl derivative + GDP-beta-L-fucose = a beta-D-galactosyl-(1->4)-[alpha-L-fucosyl-(1->3)]-N-acetyl-beta-D-glucosaminyl derivative + GDP + H(+) [RHEA:14257]
  a neolactoside nLc4Cer + GDP-beta-L-fucose = a neolactoside III(3)-alpha-Fuc-nLc4Cer + GDP + H(+) [RHEA:48376]
  an alpha-Neu5Ac-(2->3)-beta-D-Gal-(1->4)-beta-D-GlcNAc-(1->3)-beta-D-Gal-(1->4)-beta-D-GlcNAc derivative + GDP-beta-L-fucose = an alpha-Neu5Ac-(2->3)-beta-D-Gal-(1->4)-beta-D-GlcNAc-(1->3)-beta-D-Gal-(1->4)-[alpha-L-Fuc-(1->3)]-beta-D-GlcNAc derivative + GDP + H(+) [RHEA:68044]
  alpha-D-galactosyl-(1->3)-beta-D-galactosyl-(1->4)-N-acetyl-beta-D-glucosaminyl-(1->3)-beta-D-galactosyl-(1->4)-beta-D-glucosyl-(1<->1')-ceramide + GDP-beta-L-fucose = a neolactoside IV(3)-alpha-Gal,III(3)-alpha-Fuc-nLc4Cer + GDP + H(+) [RHEA:48380]
  beta-D-Gal-(1->4)-beta-D-GlcNAc-(1->3)-beta-D-Gal-(1->4)-D-Glc + GDP-beta-L-fucose = beta-D-Gal-(1->4)-[alpha-L-Fuc-(1->3)]-beta-D-GlcNAc-(1->3)-beta-D-Gal-(1->4)-D-Glc + GDP + H(+) [RHEA:77187]
  alpha-N-glycoloylneuraminosyl-(2->3)-beta-D-galactosyl-(1->4)-N-acetyl-beta-D-glucosaminyl-(1->3)-beta-D-galactosyl-(1->4)-N-acetyl-beta-D-glucosaminyl-(1->3)-beta-D-galactosyl-(1->4)-beta-D-glucosyl-(1<->1')-ceramide + GDP-beta-L-fucose = alpha-N-glycoloylneuraminosyl-(2->3)-beta-D-galactosyl-(1->4)-N-acetyl-beta-D-glucosaminyl-(1->3)-beta-D-galactosyl-(1->4)-[alpha-L-fucosyl-(1->3)]-N-acetyl-beta-D-glucosaminyl-(1->3)-beta-D-galactosyl-(1->4)-beta-D-glucosyl-(1<->1')-ceramide + GDP + H(+) [RHEA:48388]
  an alpha-L-Fuc-(1->2)-beta-D-Gal-(1->4)-beta-D-GlcNAc derivative + GDP-beta-L-fucose = an alpha-L-Fuc-(1->2)-beta-D-Gal-(1->4)-[alpha-L-Fuc-(1->3)]-beta-D-GlcNAc derivative + GDP + H(+) [RHEA:77191]
Member: 4-galactosyl-N-acetylglucosaminide 3-alpha-L-fucosyltransferase (EC 2.4.1.152). Genes: E1301_Tti019560 (A0A5A9N5E3)
  an N-acetyl-alpha-neuraminyl-(2->3)-beta-D-galactosyl-(1->4)-N-acetyl-beta-D-glucosaminyl derivative + GDP-beta-L-fucose = an alpha-Neu5Ac-(2->3)-beta-D-Gal-(1->4)-[alpha-L-Fuc-(1->3)]-beta-D-GlcNAc derivative + GDP + H(+) [RHEA:56076]
  a beta-D-galactosyl-(1->4)-N-acetyl-beta-D-glucosaminyl derivative + GDP-beta-L-fucose = a beta-D-galactosyl-(1->4)-[alpha-L-fucosyl-(1->3)]-N-acetyl-beta-D-glucosaminyl derivative + GDP + H(+) [RHEA:14257]
  a neolactoside nLc4Cer + GDP-beta-L-fucose = a neolactoside III(3)-alpha-Fuc-nLc4Cer + GDP + H(+) [RHEA:48376]
  an alpha-Neu5Ac-(2->3)-beta-D-Gal-(1->4)-beta-D-GlcNAc-(1->3)-beta-D-Gal-(1->4)-beta-D-GlcNAc derivative + GDP-beta-L-fucose = an alpha-Neu5Ac-(2->3)-beta-D-Gal-(1->4)-beta-D-GlcNAc-(1->3)-beta-D-Gal-(1->4)-[alpha-L-Fuc-(1->3)]-beta-D-GlcNAc derivative + GDP + H(+) [RHEA:68044]
  alpha-N-glycoloylneuraminosyl-(2->3)-beta-D-galactosyl-(1->4)-N-acetyl-beta-D-glucosaminyl-(1->3)-beta-D-galactosyl-(1->4)-N-acetyl-beta-D-glucosaminyl-(1->3)-beta-D-galactosyl-(1->4)-beta-D-glucosyl-(1<->1')-ceramide + GDP-beta-L-fucose = alpha-N-glycoloylneuraminosyl-(2->3)-beta-D-galactosyl-(1->4)-N-acetyl-beta-D-glucosaminyl-(1->3)-beta-D-galactosyl-(1->4)-[alpha-L-fucosyl-(1->3)]-N-acetyl-beta-D-glucosaminyl-(1->3)-beta-D-galactosyl-(1->4)-beta-D-glucosyl-(1<->1')-ceramide + GDP + H(+) [RHEA:48388]
  alpha-D-galactosyl-(1->3)-beta-D-galactosyl-(1->4)-N-acetyl-beta-D-glucosaminyl-(1->3)-beta-D-galactosyl-(1->4)-beta-D-glucosyl-(1<->1')-ceramide + GDP-beta-L-fucose = a neolactoside IV(3)-alpha-Gal,III(3)-alpha-Fuc-nLc4Cer + GDP + H(+) [RHEA:48380]
  beta-D-Gal-(1->4)-beta-D-GlcNAc-(1->3)-beta-D-Gal-(1->4)-D-Glc + GDP-beta-L-fucose = beta-D-Gal-(1->4)-[alpha-L-Fuc-(1->3)]-beta-D-GlcNAc-(1->3)-beta-D-Gal-(1->4)-D-Glc + GDP + H(+) [RHEA:77187]
  an alpha-L-Fuc-(1->2)-beta-D-Gal-(1->4)-beta-D-GlcNAc derivative + GDP-beta-L-fucose = an alpha-L-Fuc-(1->2)-beta-D-Gal-(1->4)-[alpha-L-Fuc-(1->3)]-beta-D-GlcNAc derivative + GDP + H(+) [RHEA:77191]
